Lipid metabolism > fatty acid biosynthesis > acetyl-CoA carboxylation > polymeric acetyl-CoA carboxylase complex > BC-BCCP-BADC subcomplex > biotin carboxylase subunit (BC)
Populus trichocarpa, MapMan bin assignment (PLAZA 5.0)

Identifier: 5.1.3.2.3.1
Parent bin: Lipid metabolism > fatty acid biosynthesis > acetyl-CoA carboxylation > polymeric acetyl-CoA carboxylase complex > BC-BCCP-BADC subcomplex

Genes assigned to this bin (2):
- LOC7485516 (biotin carboxylase 1, chloroplastic)
- LOC18107844 (biotin carboxylase 2, chloroplastic)
